MapMan bin: Protein homeostasis > ubiquitin-proteasome system > ubiquitin-fold protein conjugation > ubiquitin conjugation (ubiquitylation) > ubiquitin-fold protein (UBQ)
Species: Zostera marina
Database: MapMan bin assignment (PLAZA 5.0)
Identifier: 19.2.2.1.1
Parent bin: Protein homeostasis > ubiquitin-proteasome system > ubiquitin-fold protein conjugation > ubiquitin conjugation (ubiquitylation)

Genes assigned to this bin (3):
- Zosma03g32000
- Zosma03g31980
- Zosma05g00610
